Menaquinone biosynthesis in Blattabacterium cuenoti STAT

Class: Quinol/quinone metabolism. Proteins placed by automatic annotation (unreviewed entries).

Sub-pathway: menaquinol from 1,4-dihydroxy-2-naphthoate
Step 1 of 2: 1,4-dihydroxy-2-naphthoate polyprenyltransferase (EC 2.5.1.74). Genes: menA (STAT_371, A0A224AKF7)
  an all-trans-polyprenyl diphosphate + 1,4-dihydroxy-2-naphthoate + H(+) = a 2-demethylmenaquinol + CO2 + diphosphate [RHEA:26478]
Step 2 of 2: demethylmenaquinone methyltransferase (EC 2.1.1.163). Genes: ubiE (STAT_528, A0A224ABZ9)
  a 2-demethylmenaquinol + S-adenosyl-L-methionine = a menaquinol + S-adenosyl-L-homocysteine + H(+) [RHEA:42640]

Not placed at a step:
Member: 2-succinyl-5-enolpyruvyl-6-hydroxy-3-cyclohexene-1-carboxylic-acid synthase (EC 2.2.1.9). Genes: menD (STAT_581, A0A224AC45)
  isochorismate + 2-oxoglutarate + H(+) = 5-enolpyruvoyl-6-hydroxy-2-succinyl-cyclohex-3-ene-1-carboxylate + CO2 [RHEA:25593]
Member: 1,4-dihydroxy-2-naphthoyl-CoA synthase (EC 4.1.3.36). Genes: menB_2 (STAT_372, A0A224AKZ1)
  2-succinylbenzoyl-CoA + H(+) = 1,4-dihydroxy-2-naphthoyl-CoA + H2O [RHEA:26562]
